EMBL GEMs Inquilinus limosus: Folate Metabolism
Organism: Inquilinus limosus
11 reactions and 14 genes.
The model file names no subsystems; reactions are grouped by the subsystem or pathway that their identifiers have in BiGG, VMH, KEGG or MetaCyc, so a group may be only a fragment of its pathway.

reaction | equation | compartment | EC | gene rule | PMID
Glycolaldehyde dehydrogenase | Glycolaldehyde + H2O + NAD+ -> Glycolate + 2 H+ + NADH | cytosol | 1.2.1.21 | WP_088149844.1 or WP_088156875.1 | -
Methylenetetrahydrofolate dehydrogenase (NADP) | 5,10-Methylenetetrahydrofolate + NADP+ <-> 5,10-Methenyltetrahydrofolate + NADPH | cytosol | 1.5.1.5 | WP_088150850.1 or WP_088151238.1 | -
Methenyltetrahydrofolate cyclohydrolase | H2O + 5,10-Methenyltetrahydrofolate <-> 10-Formyltetrahydrofolate + H+ | cytosol | 3.5.4.9 | WP_088150850.1 or WP_088151238.1 or WP_088151239.1 or WP_088152387.1 | -
Formyltetrahydrofolate deformylase | 10-Formyltetrahydrofolate + H2O -> Formate + H+ + 5,6,7,8-Tetrahydrofolate | cytosol | 3.5.1.10 | WP_088151093.1 | -
Formate-tetrahydrofolate ligase | ATP + Formate + 5,6,7,8-Tetrahydrofolate -> 10-Formyltetrahydrofolate + ADP + Phosphate | cytosol | 6.3.4.3 | WP_088150850.1 or WP_088152387.1 | -
Tetrahydrofolate aminomethyltransferase | H2O + 5,10-Methenyltetrahydrofolate -> 5-Formyltetrahydrofolate + H+ | cytosol | 2.1.2.10 | WP_088150503.1 | -
Aminomethyltransferase | 5-Formyltetrahydrofolate + H+ -> H2O + 5,10-Methenyltetrahydrofolate | cytosol | 2.1.2.10 | WP_088150548.1 or WP_088151953.1 or WP_088153958.1 | -
Methylenetetrahydrofolate dehydrogenase  NAD | 5,10-Methylenetetrahydrofolate + NAD+ -> 5,10-Methenyltetrahydrofolate + NADH | cytosol | 1.5.1.15 | WP_088151140.1 or WP_088151238.1 | -
5,10-methylenetetrahydrofolate reductase (NADH) | 2 H+ + 5,10-Methylenetetrahydrofolate + NADH -> 5-Methyltetrahydrofolate + NAD+ | cytosol | 1.5.1.20 | WP_088151305.1 | -
5,10-methylenetetrahydrofolate reductase (NADH) | H+ + 5,10-Methylenetetrahydrofolate + NADH -> 5-Methyltetrahydrofolate + NAD+ | cytosol | 1.5.1.20 | WP_088151305.1 | -
5 10 methylenetetrahydrofolatereductase  NADPH | 2 H+ + 5,10-Methylenetetrahydrofolate + NADPH -> 5-Methyltetrahydrofolate + NADP+ | cytosol | 1.5.1.20 | WP_088149419.1 | -

Genes: WP_088150548.1, WP_088151953.1, WP_088153958.1, WP_088151093.1, WP_088150850.1, WP_088152387.1, WP_088149844.1, WP_088156875.1, WP_088151238.1, WP_088151239.1, WP_088151140.1, WP_088151305.1, WP_088149419.1, WP_088150503.1